Programmed Cell Death

Organism: Dictyostelium discoideum
Source: Reactome R-DDI-5357801; GO: programmed cell death (GO:0012501)

Inferred computationally, by protein orthology, from the curated human pathway; names of forms and residue numbers follow that pathway's proteins.

PMID: 18414491, 25236395

Sub-pathways:
- Apoptosis
- Regulated Necrosis

Participating genes (sub-pathways included) (43): 7tmk1, DDB_G0267566, DDB_G0267686, DDB_G0271682, DDB_G0272092, DDB_G0272254, DDB_G0275165, DDB_G0278535, DDB_G0280461, DDB_G0282895, DDB_G0282963, DDB_G0283397, DDB_G0287543, DDB_G0288147, DDB_G0289335, DDB_G0290471, DDB_G0290621, DDB_G0291516, DDB_G0291664, DDB_G0292350, alxA, arkA, cytC, drkC, drkD, dymA, dymB, gefX, kinX, kinY, nhp6, phg2, qkgA-1, roco11, roco4, roco6, roco7, spkA-1, splA, splB, svkA, zak2, zakA